Hydrogen sulfide biosynthesis in Desulfosporosinus metallidurans

Class: Sulfur metabolism. Proteins placed by automatic annotation (unreviewed entries).

Sub-pathway: sulfite from sulfate
Step 1 of 3: sulfate adenylyltransferase (EC 2.7.7.4). Genes: sat (DSOL_5346, A0A1Q8QD81)
  sulfate + ATP + H(+) = adenosine 5'-phosphosulfate + diphosphate [RHEA:18133]
Step 2 of 3: adenylyl-sulfate kinase (EC 2.7.1.25). Genes: cysC (DSOL_2010, A0A1Q8QXR9)
  adenosine 5'-phosphosulfate + ATP = 3'-phosphoadenylyl sulfate + ADP + H(+) [RHEA:24152]
